Pathway: Bacterial secretion system - Streptomyces xiamenensis
KEGG pathway sxi03070
Organism: Streptomyces xiamenensis (Prokaryotes > Bacteria > Actinomycetota > Streptomyces)
Derived from the reference map by orthology, which does not show that the pathway is active here.
Class: Environmental Information Processing > Membrane transport

[Genes]
  SXIM_03710: secD [K03072]
  SXIM_03700: protein-export membrane protein SecF [K03074]
  SXIM_21180: preprotein translocase, SecE subunit [K03073]
  SXIM_08970: Preprotein translocase subunit SecG [K03075]
  SXIM_20670: preprotein translocase subunit SecY [K03076]
  SXIM_03720: preprotein translocase, YajC subunit [K03210]
  SXIM_26800: membrane protein insertase, YidC/Oxa1 family [K03217]
  SXIM_17920: preprotein translocase subunit SecA [K03070; EC 7.4.2.8]
  SXIM_43980: signal recognition particle [K03110]
  SXIM_44040: signal recognition particle protein [K03106; EC 3.6.5.4]
  SXIM_51050: twin-arginine translocation protein, TatA/E family subunit [K03116]
  SXIM_04630: preprotein translocase subunit TatA [K03116]
  SXIM_37320: sec-independent translocase [K03117]
  SXIM_04620: membrane protein [K03118]
